TST
Organism: Homo sapiens
Evidence: text mining, prediction, high-throughput screens or automatic expansion of pathway diagrams; not curated as such by hand
Identifier: Q16762
Protein name: Thiosulfate sulfurtransferase

Text-mined or predicted regulation:
1. GLI1 (Transcription activator GLI1) induces transcription of TST [TFactS, DoRothEA confidence D; PMID 18924150]
2. Transcription factors without a cited paper, each regulates transcription of TST: E2F1, HOXA1 [RegNetwork, TRED, DoRothEA confidence D]; E2F4, TFAP2C [PAZAR, DoRothEA confidence D]; SOX2 [JASPAR, PAZAR, DoRothEA confidence C]; ZFX [ReMap, DoRothEA confidence D]

Intercellular roles and location: ecm, intracellular